Trehalose biosynthesis in Aestuariivirga litoralis

Class: Glycan biosynthesis. Proteins placed by automatic annotation (unreviewed entries).

Member: trehalose-phosphatase (EC 3.1.3.12). Genes: otsB (DK847_18395, A0A2W2AJ61)
  alpha,alpha-trehalose 6-phosphate + H2O = alpha,alpha-trehalose + phosphate [RHEA:23420]
